One subsystem of AGORA2 Lactobacillus rhamnosus ERR2221226, a genome-scale metabolic model of Lactobacillus rhamnosus ERR2221226, version 2.01: 9 reactions and 7 genes.
Reactions are grouped by the subsystem they have in other AGORA2 strains.

reaction | equation | compartment | EC | gene rule | PMID
Citrate Lyase | Citrate -> Acetate + Oxaloacetate | cytoplasm | 4.1.3.6 | ERR2221226.contigs.RAST.CDS.1514 or ERR2221226.contigs.RAST.CDS.1515 or ERR2221226.contigs.RAST.CDS.1513 | -
phosphoenolpyruvate carboxykinase | ATP + Oxaloacetate <-> ADP + Carbon dioxide + Phosphoenolpyruvate | cytoplasm | 4.1.1.49 | ERR2221226.contigs.RAST.CDS.322 | -
fumarate reductase | Fumarate + Menaquinol 8 -> Menaquinone 8 + Succinate | cytoplasm | 1.3.99.1 | unknown genes and ERR2221226.contigs.RAST.CDS.1679 and unknown genes | -
succinate dehydrogenase | Flavin adenine dinucleotide oxidized + Succinate <-> Flavin adenine dinucleotide reduced + Fumarate | cytoplasm | 1.3.5.2 | ERR2221226.contigs.RAST.CDS.1679 | -
fumarate reductase | 2-Demethylmenaquinol 8 + Fumarate -> 2-Demethylmenaquinone 8 + Succinate | cytoplasm | 1.3.99.1 | unknown genes and ERR2221226.contigs.RAST.CDS.1679 and unknown gene | -
succinate dehydrogenase (irreversible) | Ubiquinone-8 + Succinate -> Fumarate + Ubiquinol-8 | cytoplasm | 1.3.5.2 | unknown genes and ERR2221226.contigs.RAST.CDS.1679 and unknown genes | -
fumarate reductase | Fumarate + Ubiquinol-8 -> Ubiquinone-8 + Succinate | cytoplasm | 1.3.99.1 | - | -
Fumarase | Fumarate + Water <-> L-malate | cytoplasm | 4.2.1.2 | ERR2221226.contigs.RAST.CDS.551 | -
malic enzyme (NAD) | L-malate + Nicotinamide adenine dinucleotide -> Carbon dioxide + Nicotinamide adenine dinucleotide - reduced + Pyruvate | cytoplasm | 1.1.1.38 | ERR2221226.contigs.RAST.CDS.202 | -

Subsystem: Citric acid cycle